CDP-diacylglycerol biosynthesis in Hericium alpestre

Class: Phospholipid metabolism. Proteins placed by automatic annotation (unreviewed entries).

Sub-pathway: CDP-diacylglycerol from sn-glycerol 3-phosphate
Step 3 of 3: phosphatidate cytidylyltransferase (EC 2.7.7.41). Genes: EWM64_g4424 (A0A4Y9ZZT6)
  a 1,2-diacyl-sn-glycero-3-phosphate + CTP + H(+) = a CDP-1,2-diacyl-sn-glycerol + diphosphate [RHEA:16229]
